One subsystem of EMBL GEMs Methylobacter luteus IMV B 3098, a genome-scale metabolic model of Methylobacter luteus IMV B 3098: 3 reactions and 4 genes.
The model file names no subsystems; reactions are grouped by the subsystem or pathway that their identifiers have in BiGG, VMH, KEGG or MetaCyc, so a group may be only a fragment of its pathway.

reaction | equation | compartment | EC | gene rule | PMID
ACP1 FMN | FMN + H2O → Phosphate + Riboflavin | cytosol | 3.1.3.2 | WP_027157222.1 | -
GTP cyclohydrolase II | GTP + 3 H2O → Formate + 2 H+ + Diphosphate + 2 5 Diamino 6 hydroxy 4 5 phosphoribosylamino pyrimidine | cytosol | - | WP_051299747.1 or WP_081679231.1 | -
Diaminohydroxyphosphoribosylaminopyrimidine deaminase | H+ + H2O + 2 5 Diamino 6 hydroxy 4 5 phosphoribosylamino pyrimidine → 5-Amino-6-(5'-phosphoribosylamino)uracil + Ammonium | cytosol | - | WP_027156889.1 | -

Subsystem: Riboflavin metabolism